Organism: Manihot esculenta. PlantSEED functional roles with their genes and reactions; genes were assigned by protein similarity to curated Arabidopsis enzymes.

Fructose-bisphosphate aldolase class I (EC 4.1.2.13)
  genes: cassava4.1_009143m, cassava4.1_009140m, cassava4.1_009217m, cassava4.1_009233m, cassava4.1_010561m, cassava4.1_010509m, cassava4.1_023513m, cassava4.1_022984m, cassava4.1_010502m
  beta-D-Fructose 1,6-bisphosphate <=> Glycerone-phosphate + Glyceraldehyde3-phosphate
  Sedoheptulose 1,7-bisphosphate <=> Glycerone-phosphate + D-Erythrose4-phosphate
Triosephosphate isomerase (EC 5.3.1.1)
  genes: cassava4.1_012016m, cassava4.1_012057m, cassava4.1_014503m, cassava4.1_014454m, cassava4.1_014432m
  Glyceraldehyde3-phosphate <=> Glycerone-phosphate
Sedoheptulose-1,7-bisphosphatase (EC 3.1.3.37)
  genes: cassava4.1_009376m, cassava4.1_009395m
  H2O + Sedoheptulose 1,7-bisphosphate => Phosphate + Sedoheptulose7-phosphate
Transketolase (EC 2.2.1.1)
  genes: cassava4.1_002307m, cassava4.1_026131m
  Glyceraldehyde3-phosphate + beta-D-Fructose 6-phosphate <=> D-Xylulose5-phosphate + D-Erythrose4-phosphate
  Glyceraldehyde3-phosphate + Sedoheptulose7-phosphate <=> ribose-5-phosphate + D-Xylulose5-phosphate
Ribose 5-phosphate isomerase A (EC 5.3.1.6)
  genes: cassava4.1_014064m, cassava4.1_013820m, cassava4.1_027961m, cassava4.1_013281m, cassava4.1_014596m
  ribose-5-phosphate <=> D-Ribulose5-phosphate
Phosphoribulokinase (EC 2.7.1.19)
  genes: cassava4.1_008849m, cassava4.1_008894m
  ATP + D-Ribulose5-phosphate <=> ADP + H+ + D-Ribulose 1,5-bisphosphate
Protein CP12, regulation of Calvin cycle via association/dissociation of PRK/CP12/GAPDH complex
  genes: cassava4.1_018615m, cassava4.1_019184m
  NADP + Phosphate + Glyceraldehyde3-phosphate <=> NADPH + H+ + 1,3-Bisphospho-D-glycerate
  ATP + D-Ribulose5-phosphate <=> ADP + H+ + D-Ribulose 1,5-bisphosphate
Ribulose bisphosphate carboxylase large chain (EC 4.1.1.39)
  genes: cassava4.1_023305m, cassava4.1_017330m, cassava4.1_020254m
  O2 + D-Ribulose 1,5-bisphosphate => 2 H+ + 3-Phosphoglycerate + 2-Phosphoglycolate
  H2O + CO2 + D-Ribulose 1,5-bisphosphate <=> 2 H+ + 2 3-Phosphoglycerate
Ribulose bisphosphate carboxylase small chain (EC 4.1.1.39)
  genes: cassava4.1_017170m, cassava4.1_017647m, cassava4.1_017243m
  O2 + D-Ribulose 1,5-bisphosphate => 2 H+ + 3-Phosphoglycerate + 2-Phosphoglycolate
  H2O + CO2 + D-Ribulose 1,5-bisphosphate <=> 2 H+ + 2 3-Phosphoglycerate
Phosphoglycerate kinase (EC 2.7.2.3)
  genes: cassava4.1_006605m, cassava4.1_006596m, cassava4.1_009020m, cassava4.1_009003m
  ATP + 3-Phosphoglycerate <=> ADP + 1,3-Bisphospho-D-glycerate
NADPH-dependent glyceraldehyde-3-phosphate dehydrogenase (EC 1.2.1.13)
  genes: cassava4.1_008960m, cassava4.1_008965m, cassava4.1_007476m, cassava4.1_007468m
  NADP + Phosphate + Glyceraldehyde3-phosphate <=> NADPH + H+ + 1,3-Bisphospho-D-glycerate
Fructose-1,6-bisphosphatase, type I (EC 3.1.3.11)
  genes: cassava4.1_014243m, cassava4.1_026789m, cassava4.1_011197m, cassava4.1_008668m, cassava4.1_030397m, cassava4.1_008978m
  H2O + beta-D-Fructose 1,6-bisphosphate <=> Phosphate + beta-D-Fructose 6-phosphate
Ribulose-phosphate 3-epimerase (EC 5.1.3.1)
  genes: cassava4.1_015561m, cassava4.1_015573m, cassava4.1_013479m
  D-Ribulose5-phosphate <=> D-Xylulose5-phosphate

PlantSEED subsystem: Calvin-Benson-Bassham cycle.
Class: Central Carbon
MetaCyc pathways covered: Calvin-Benson-Bassham cycle